Organism: Lupinus albus
Source: MapMan bin assignment (PLAZA 5.0)

Oxidoreductase (2):
Lalb_Chr05g0212361, Lalb_Chr16g0377491

Membrane-tethering (3):
Lalb_Chr03g0025851, Lalb_Chr10g0100391, Lalb_Chr17g0342481

MapMan bin: Photosynthesis > photophosphorylation > linear electron flow > ferredoxin-NADP reductase (FNR) activity
Identifier: 1.1.5.2
Parent bin: Photosynthesis > photophosphorylation > linear electron flow
Child terms with annotated genes: Photosynthesis > photophosphorylation > linear electron flow > ferredoxin-NADP reductase (FNR) activity > ferredoxin-NADP oxidoreductase (2); Photosynthesis > photophosphorylation > linear electron flow > ferredoxin-NADP reductase (FNR) activity > FNR membrane-tethering (3)
